L-homocysteine biosynthesis in Fonsecaea erecta

Class: Amino-acid biosynthesis. Proteins placed by automatic annotation (unreviewed entries).

Sub-pathway: L-homocysteine from S-adenosyl-L-homocysteine
Step 1 of 1: adenosylhomocysteinase (EC 3.13.2.1). Genes: AYL99_03242 (A0A178ZYB5)
  S-adenosyl-L-homocysteine + H2O = L-homocysteine + adenosine [RHEA:21708]
